Organism: Oidiodendron maius Zn. Proteins placed by automatic annotation (unreviewed entries).

Sub-pathway: XMP from IMP
Step 1 of 1: IMP dehydrogenase (EC 1.1.1.205). Genes: OIDMADRAFT_167965 (A0A0C3H322)
  IMP + NAD(+) + H2O = XMP + NADH + H(+) [RHEA:11708]

Pathway: XMP biosynthesis via de novo pathway (purine metabolism) in Oidiodendron maius Zn.
